L-lysine biosynthesis via DAP pathway in Fulvimarina pelagi HTCC2506

Class: Amino-acid biosynthesis. Proteins placed by automatic annotation (unreviewed entries).

Sub-pathway: (S)-tetrahydrodipicolinate from L-aspartate
Step 1 of 4: aspartate kinase (EC 2.7.2.4). Genes: FP2506_05301 (Q0G7Y6)
  L-aspartate + ATP = 4-phospho-L-aspartate + ADP [RHEA:23776]
Step 2 of 4: aspartate-semialdehyde dehydrogenase (EC 1.2.1.11). Genes: asd (FP2506_01485, Q0G200)
  L-aspartate 4-semialdehyde + phosphate + NADP(+) = 4-phospho-L-aspartate + NADPH + H(+) [RHEA:24284]
Step 3 of 4: 4-hydroxy-tetrahydrodipicolinate synthase (EC 4.3.3.7). Genes: dapA (FP2506_13549, Q0G4M0)
  L-aspartate 4-semialdehyde + pyruvate = (2S,4S)-4-hydroxy-2,3,4,5-tetrahydrodipicolinate + H2O + H(+) [RHEA:34171]
Step 4 of 4: 4-hydroxy-tetrahydrodipicolinate reductase (EC 1.17.1.8). Genes: dapB (FP2506_08846, Q0G5X7)
  (S)-2,3,4,5-tetrahydrodipicolinate + NADP(+) + H2O = (2S,4S)-4-hydroxy-2,3,4,5-tetrahydrodipicolinate + NADPH + H(+) [RHEA:35331]
  (S)-2,3,4,5-tetrahydrodipicolinate + NAD(+) + H2O = (2S,4S)-4-hydroxy-2,3,4,5-tetrahydrodipicolinate + NADH + H(+) [RHEA:35323]

Sub-pathway: LL-2,6-diaminopimelate from (S)-tetrahydrodipicolinate (succinylase route)
Step 1 of 3: 2,3,4,5-tetrahydropyridine-2,6-dicarboxylate N-succinyltransferase (EC 2.3.1.117). Genes: dapD (FP2506_13064, Q0G183)
  (S)-2,3,4,5-tetrahydrodipicolinate + succinyl-CoA + H2O = (S)-2-succinylamino-6-oxoheptanedioate + CoA [RHEA:17325]
Step 3 of 3: succinyl-diaminopimelate desuccinylase (EC 3.5.1.18). Genes: dapE (FP2506_13044, Q0G187)
  N-succinyl-(2S,6S)-2,6-diaminopimelate + H2O = (2S,6S)-2,6-diaminopimelate + succinate [RHEA:22608]

Sub-pathway: DL-2,6-diaminopimelate from LL-2,6-diaminopimelate
Step 1 of 1: diaminopimelate epimerase (EC 5.1.1.7). Genes: dapF (FP2506_10296, Q0G537)
  (2S,6S)-2,6-diaminopimelate = meso-2,6-diaminopimelate [RHEA:15393]

Sub-pathway: L-lysine from DL-2,6-diaminopimelate
Step 1 of 1: diaminopimelate decarboxylase (EC 4.1.1.20). Genes: lysA (FP2506_18074, Q0G118)
  meso-2,6-diaminopimelate + H(+) = L-lysine + CO2 [RHEA:15101]
